Organism: Asparagus officinalis
Source: MapMan bin assignment (PLAZA 5.0)

Genes assigned to this bin (2):
- evm.TU.AsparagusV1_02.534.V1.1
- evm.TU.AsparagusV1_09.422.V1.1

MapMan bin: Redox homeostasis > glutathione-based redox regulation > glutathione S-transferase activities > class zeta glutathione S-transferase
Identifier: 10.3.3.1
Parent bin: Redox homeostasis > glutathione-based redox regulation > glutathione S-transferase activities
